Flagellar assembly - Neptunomonas concharum
KEGG pathway ncu02040
Organism: Neptunomonas concharum (Prokaryotes > Bacteria > other Gammaproteobacteria > Neptunomonas)
Derived from the reference map by orthology, which does not show that the pathway is active here.
Class: Cellular Processes > Cell motility

Genes:
- fliE (F0U83_03245): flagellar hook-basal body complex protein FliE [K02408]
- fliF (F0U83_03250): flagellar basal body M-ring protein FliF [K02409]
- fliG (F0U83_03255): flagellar motor switch protein FliG [K02410]
- F0U83_03260: flagellar assembly protein FliH [K02411]
- fliI (F0U83_03265): flagellar protein export ATPase FliI [K02412; EC 7.4.2.8]
- fliJ (F0U83_03270): flagellar export protein FliJ [K02413]
- F0U83_03280: hypothetical protein [K02414]
- F0U83_03285: flagellar protein [K02415]
- F0U83_16235: flagellar basal body-associated protein FliL [K02415]
- fliM (F0U83_03290): flagellar motor switch protein FliM [K02416]
- fliN (F0U83_03295): flagellar motor switch protein FliN [K02417]
- fliO (F0U83_03300): flagellar biosynthetic protein FliO [K02418]
- fliP (F0U83_03305): flagellar type III secretion system pore protein FliP [K02419]
- fliQ (F0U83_03310): flagellar biosynthesis protein FliQ [K02420]
- fliR (F0U83_03315): flagellar type III secretion system protein FliR [K02421]
- flhA (F0U83_03325): flagellar biosynthesis protein FlhA [K02400]
- flhB (F0U83_03320): flagellar biosynthesis protein FlhB [K02401]
- flgA (F0U83_03100): flagellar basal body P-ring formation protein FlgA [K02386]
- flgB (F0U83_03115): flagellar basal body rod protein FlgB [K02387]
- flgC (F0U83_03120): flagellar basal body rod protein FlgC [K02388]
- F0U83_03125: flagellar biosynthesis protein FlgD [K02389]
- F0U83_03130: flagellar hook-basal body complex protein [K02390]
- F0U83_03135: flagellar basal body rod protein FlgF [K02391]
- flgG (F0U83_03140): flagellar basal-body rod protein FlgG [K02392]
- flgH (F0U83_03145): flagellar basal body L-ring protein FlgH [K02393]
- F0U83_03150: flagellar basal body P-ring protein FlgI [K02394]
- flgJ (F0U83_03155): flagellar assembly peptidoglycan hydrolase FlgJ [K02395]
- flgK (F0U83_03160): flagellar hook-associated protein FlgK [K02396]
- flgL (F0U83_03165): flagellar hook-associated protein 3 [K02397]
- F0U83_02735: hypothetical protein [K24344]
- F0U83_02740: hypothetical protein [K09860]
- F0U83_11900: OmpA family protein [K21218]
- F0U83_03175: flagellin [K02406]
- fliD (F0U83_03185): flagellar filament capping protein FliD [K02407]
- fliS (F0U83_03190): flagellar export chaperone FliS [K02422]
- pomA (F0U83_01955): flagellar motor protein PomA [K02556]
- F0U83_12975: motility protein A [K02556]
- F0U83_01960: flagellar motor protein MotB [K02557]
- F0U83_12970: OmpA family protein [K02557]
- flgM (F0U83_03095): flagellar biosynthesis anti-sigma factor FlgM [K02398]
- F0U83_03090: flagellar protein FlgN [K02399]
- rpoD (F0U83_03735): RNA polymerase sigma factor RpoD [K03086]
- F0U83_03195: sigma-54-dependent Fis family transcriptional regulator [K10941]
- F0U83_12420: RNA polymerase factor sigma-54 [K03092]
- F0U83_03205: sigma-54-dependent Fis family transcriptional regulator [K10943]
- F0U83_03340: RNA polymerase sigma factor FliA [K02405]
